Organism: Rattus norvegicus (translated from human by orthology)
Evidence: text mining, prediction, high-throughput screens or automatic expansion of pathway diagrams; not curated as such by hand

Text-mined or predicted regulation:
1. Transcription factors without a cited paper, each regulates transcription of [this gene product]: A0A8I5ZMQ8 [ENCODE-proximal, PAZAR, DoRothEA confidence D]; A6JCE7, Foxj2 [ReMap, DoRothEA confidence D]; Egr1, Fos, Hnf4a, Tfap2c [PAZAR, DoRothEA confidence D]; Ets1 [JASPAR, PAZAR, DoRothEA confidence C]; Yy1 [ENCODE-proximal]

Target: Odad3
Identifier: D4ABL9